Pathway: Hepatocellular carcinoma - Panthera leo (lion)
KEGG pathway plez05225
Organism: Panthera leo (lion) (Eukaryotes > Animals > Mammals > Carnivora)
The steps and any description are KEGG's general ones. This genome's genes are matched to them by orthology.
Class: Human Diseases > Cancer: specific types

Hepatocellular carcinoma (HCC) is a major type of primary liver cancer and one of the rare human neoplasms etiologically linked to viral factors. It has been shown that, after HBV/HCV infection and alcohol or aflatoxin B1 exposure, genetic and epigenetic changes occur. The recurrent mutated genes were found to be highly enriched in multiple key driver signaling processes, including telomere maintenance, TP53, cell cycle regulation, the Wnt/beta-catenin pathway (CTNNB1 and AXIN1), the phosphatidylinositol-3 kinase (PI3K)/AKT/mammalian target of rapamycin (mTOR) pathway. Recent studies using whole-exome sequencing have revealed recurrent mutations in new driver genes involved in the chromatin remodelling (ARID1A and ARID2) and the oxidative stress (NFE2L2) pathways.

Interactions and regulation (reference wiring, genes placed by orthology):
- TGFA activates EGFR.
- EGFR activates SHC1 group (SHC1, SHC2, SHC3, SHC4) and PIK3CA group (PIK3CA, PIK3CD, PIK3CB, PIK3R2, PIK3R1, 122226940 [PIK3R1_2_3]).
- EGFR indirectly activates PLCG1/PLCG2.
- SHC1 group activates GRB2.
- GRB2 activates SOS1/SOS2.
- SOS1/SOS2 activates HRAS/KRAS/NRAS.
- HRAS/KRAS/NRAS activates BRAF/RAF1.
- BRAF/RAF1 activates MAP2K1/MAP2K2 by phosphorylation.
- MAP2K1/MAP2K2 activates MAPK1/MAPK3 by phosphorylation.
- PLCG1/PLCG2 activates D-myo-Inositol 1,4,5-trisphosphate and Diacylglycerol.
- Diacylglycerol activates PRKCA/PRKCB/PRKCG.
- PIK3CA group activates Phosphatidylinositol-3,4,5-trisphosphate.
- Phosphatidylinositol-3,4,5-trisphosphate activates AKT2/AKT3/AKT1.
- AKT2/AKT3/AKT1 indirectly activates MTOR.
- AKT2/AKT3/AKT1 inhibits BAD.
- BAD inhibits BCL2L1.
- MTOR activates RPS6KB2/RPS6KB1.
- Calcium cation activates PRKCA/PRKCB/PRKCG.
- RB1 has lost its interaction with E2F1/E2F2/E2F3.
- IGF2 activates IGF1R.
- IGF1R activates SHC1 group and PIK3CA group.
- TERT activates DNA.
- PTEN has lost its interaction with Phosphatidylinositol-3,4,5-trisphosphate.
- TP53 has lost its interaction with CDKN1A, GADD45G/GADD45B/GADD45A, BAX, BAK1, DDB2 and POLK.
- 122204933 [CDKN2A] has lost its interaction with the complex of CDK4/CDK6 + CCND1.
- The complex of CDK4/CDK6 + CCND1 phosphorylates RB1.
- RB1 dissociates from E2F1/E2F2/E2F3.
- TGFB1/TGFB2/TGFB3 activates the complex of TGFBR1 + TGFBR2.
- The complex of TGFBR1 + TGFBR2 has lost its interaction with SMAD2/SMAD3.
- SMAD2/SMAD3 binds SMAD4.
- WNT1 group (WNT1, WNT2, WNT2B, WNT4, WNT5A, WNT5B, WNT6, WNT7A, WNT7B, WNT8A, WNT9B, WNT9A, WNT10B, WNT10A, WNT11, WNT16) activates the complex of LRP5/LRP6 + FZD1 group (FZD1, FZD7, FZD2, FZD3, FZD4, FZD8, FZD5, FZD6, FZD10, FZD9).
- FZD1 group activates DVL2/DVL1/DVL3.
- DVL2/DVL1/DVL3 binds FRAT2.
- DVL2/DVL1/DVL3 inhibits GSK3B.
- Superoxide inhibits KEAP1.
- KEAP1 inhibits NFE2L2.
- Acrolein inhibits KEAP1.
- Hydroperoxyl radical inhibits KEAP1.
- 4-Hydroxynonenal inhibits KEAP1.
- The complex of AXIN1/AXIN2 + APC2/APC + GSK3B inhibits the complex of CSNK1A1 + CTNNB1 by phosphorylation.
- Hydrogen peroxide inhibits KEAP1.
- Nitric oxide inhibits KEAP1.
- CTNNB1 activates TCF7/TCF7L2/LEF1.
- TCF7/TCF7L2/LEF1 induces expression of MYC and CCND1.
- Hydroxyl radical inhibits KEAP1.
- NFE2L2 induces expression of HMOX1, NQO1, GSTP1 and TXNRD2/TXNRD3/TXNRD1.
- HGF activates MET.
- MET activates GRB2 and GAB1.
- GAB1 activates PIK3CA group.
- AKT2/AKT3/AKT1 inhibits BAD by phosphorylation.
- The complex of ARID1B/ARID1A + ACTG1/ACTB + PHF10/DPF1/DPF3 + ACTL6A/ACTL6B + SMARCD2/SMARCD3/SMARCD1 + SMARCE1/122215141 [SMARCE1]/122220180 [SMARCE1] binds the complex of SMARCB1 + SMARCC1/SMARCC2 + SMARCA2/SMARCA4.
- The complex of SMARCB1 + SMARCC1/SMARCC2 + SMARCA2/SMARCA4 binds the complex of ARID2 + PBRM1 + SMARCE1/122215141 [SMARCE1]/122220180 [SMARCE1] + ACTG1/ACTB + ACTL6A/ACTL6B + SMARCD2/SMARCD3/SMARCD1 + PHF10/DPF1/DPF3.

Genes:
- WNT2 (122213532): wingless-type MMTV integration site family, member 2 [K00182]
- WNT2B (122228411): wingless-type MMTV integration site family, member 2 [K00182]
- NQO1 (122208526): NAD(P)H dehydrogenase (quinone) [K00355; EC 1.6.5.2]
- WNT4 (122228536): wingless-type MMTV integration site family, member 4 [K00408]
- WNT5A (122214470): wingless-type MMTV integration site family, member 5 [K00444]
- WNT5B (122224081): wingless-type MMTV integration site family, member 5 [K00444]
- WNT6 (122228259): wingless-type MMTV integration site family, member 6 [K00445]
- HMOX1 (122225065): heme oxygenase 1 [K00510; EC 1.14.14.18]
- WNT7A (122204317): wingless-type MMTV integration site family, member 7 [K00572]
- WNT7B (122223763): wingless-type MMTV integration site family, member 7 [K00572]
- WNT8A (122200421): protein Wnt-8a [K00714]
- PIK3CA (122198690): phosphatidylinositol-4,5-bisphosphate 3-kinase catalytic subunit alpha/beta/delta [K00922; EC 2.7.1.153]
- PIK3CD (122227659): phosphatidylinositol-4,5-bisphosphate 3-kinase catalytic subunit alpha/beta/delta [K00922; EC 2.7.1.153]
- PIK3CB (122229483): phosphatidylinositol-4,5-bisphosphate 3-kinase catalytic subunit alpha/beta/delta [K00922; EC 2.7.1.153]
- WNT9B (122206905): wingless-type MMTV integration site family, member 9 [K01064]
- WNT9A (122215870): wingless-type MMTV integration site family, member 9 [K01064]
- PTEN (122202835): phosphatidylinositol-3,4,5-trisphosphate 3-phosphatase and dual-specificity protein phosphatase PTEN [K01110; EC 3.1.3.16, 3.1.3.48, 3.1.3.67]
- PLCG1 (122215535): phosphatidylinositol phospholipase C, gamma-1 [K01116; EC 3.1.4.11]
- WNT10B (122225642): wingless-type MMTV integration site family, member 10 [K01357]
- WNT10A (122228261): wingless-type MMTV integration site family, member 10 [K01357]
- WNT11 (122199936): wingless-type MMTV integration site family, member 11 [K01384]
- WNT16 (122210448): wingless-type MMTV integration site family, member 16 [K01558]
- APC2 (122213675): (RefSeq) adenomatous polyposis coli protein 2 isoform X1 [K02085]
- APC (122224009): (RefSeq) adenomatous polyposis coli protein isoform X1 [K02085]
- CDK4 (122224752): cyclin-dependent kinase 4 [K02089; EC 2.7.11.22]
- CDK6 (122207690): cyclin-dependent kinase 6 [K02091; EC 2.7.11.22]
- CTNNB1 (122229389): catenin beta 1 [K02105]
- AXIN1 (122209483): axin 1 [K02157]
- BAD (122200085): Bcl-2-antagonist of cell death [K02158]
- BAX (122207795): apoptosis regulator BAX [K02159]
- FZD2 (122206567): frizzled 2 [K02235]
- FZD3 (122217657): frizzled 3 [K02329]
- DVL2 (122206052): segment polarity protein dishevelled [K02353]
- DVL1 (122227077): segment polarity protein dishevelled [K02353]
- DVL3 (122230033): segment polarity protein dishevelled [K02353]
- FZD4 (122200330): frizzled 4 [K02354]
- FZD8 (122224052): frizzled 5/8 [K02375]
- FZD5 (122226557): frizzled 5/8 [K02375]
- FZD6 (122211069): frizzled 6 [K02376]
- FZD1 (122207374): frizzled 1/7 [K02432]
- FZD7 (122226499): frizzled 1/7 [K02432]
- TCF7 (122217706): transcription factor 7 [K02620]
- PIK3R2 (122214173): phosphoinositide-3-kinase regulatory subunit alpha/beta/delta [K02649]
- PIK3R1 (122220865): phosphoinositide-3-kinase regulatory subunit alpha/beta/delta [K02649]
- 122226940: phosphoinositide-3-kinase regulatory subunit alpha/beta/delta [K02649]
- PRKCA (122207303): classical protein kinase C alpha type [K02677; EC 2.7.11.13]
- HRAS (122199586): GTPase HRas [K02833]
- FZD10 (122203612): frizzled 9/10 [K02842]
- FZD9 (122209320): frizzled 9/10 [K02842]
- LRP5 (122199601): low density lipoprotein receptor-related protein 5/6 [K03068]
- LRP6 (122224250): low density lipoprotein receptor-related protein 5/6 [K03068]
- GSK3B (122229720): glycogen synthase kinase 3 beta [K03083; EC 2.7.11.26]
- FRAT2 (122201940): frequently rearranged in advanced T-cell lymphomas 2 [K03096]
- SOS1 (122216393): son of sevenless [K03099]
- SOS2 (122222562): son of sevenless [K03099]
- WNT1 (122225643): wingless-type MMTV integration site family, member 1 [K03209]
- POLK (122221698): DNA polymerase kappa [K03511; EC 2.7.7.7]
- EGFR (122205603): epidermal growth factor receptor [K04361; EC 2.7.10.1]
- GRB2 (122207289): growth factor receptor-bound protein 2 [K04364]
- BRAF (122212673): B-Raf proto-oncogene serine/threonine-protein kinase [K04365; EC 2.7.11.1]
- RAF1 (122203952): RAF proto-oncogene serine/threonine-protein kinase [K04366; EC 2.7.11.1]
- MAP2K1 (122221892): mitogen-activated protein kinase kinase 1 [K04368; EC 2.7.12.2]
- MAP2K2 (122213780): mitogen-activated protein kinase kinase 2 [K04369; EC 2.7.12.2]
- MAPK1 (122203763): mitogen-activated protein kinase 1/3 [K04371; EC 2.7.11.24]
- MAPK3 (122209715): mitogen-activated protein kinase 1/3 [K04371; EC 2.7.11.24]
- MYC (122211098): Myc proto-oncogene protein [K04377]
- AXIN2 (122206748): axin 2 [K04385]
- TGFBR2 (122230037): TGF-beta receptor type-2 [K04388; EC 2.7.11.30]
- GADD45G (122205079): growth arrest and DNA-damage-inducible protein [K04402]
- GADD45B (122213261): growth arrest and DNA-damage-inducible protein [K04402]
- GADD45A (122227766): growth arrest and DNA-damage-inducible protein [K04402]
- TP53 (122206426): tumor protein p53 [K04451]
- AKT2 (122209105): RAC serine/threonine-protein kinase [K04456; EC 2.7.11.1]
- AKT3 (122212478): RAC serine/threonine-protein kinase [K04456; EC 2.7.11.1]
- AKT1 (122223188): RAC serine/threonine-protein kinase [K04456; EC 2.7.11.1]
- TCF7L2 (122202378): transcription factor 7-like 2 [K04491]
- LEF1 (122217968): lymphoid enhancer-binding factor 1 [K04492]
- SMAD2 (122203814): mothers against decapentaplegic homolog 2 [K04500]
- SMAD4 (122204203): mothers against decapentaplegic homolog 4 [K04501]
- CCND1 (122199681): G1/S-specific cyclin-D1 [K04503]
- BCL2L1 (122215688): Bcl-2-like 1 (apoptosis regulator Bcl-X) [K04570]
- TGFBR1 (122205665): TGF-beta receptor type-1 [K04674; EC 2.7.11.30]
- RPS6KB2 (122199733): ribosomal protein S6 kinase beta [K04688; EC 2.7.11.1]
- RPS6KB1 (122207376): ribosomal protein S6 kinase beta [K04688; EC 2.7.11.1]
- IGF1R (122221672): insulin-like growth factor 1 receptor [K05087; EC 2.7.10.1]
- MET (122210195): proto-oncogene tyrosine-protein kinase Met [K05099; EC 2.7.10.1]
- HGF (122206900): hepatocyte growth factor [K05460]
- NFE2L2 (122226296): nuclear factor erythroid 2-related factor 2 [K05638]
- ACTG1 (122206094): (RefSeq) actin, cytoplasmic 2 [K05692]
- ACTB (122209443): (RefSeq) actin, cytoplasmic 1 [K05692]
- PLCG2 (122207910): phosphatidylinositol phospholipase C, gamma-2 [K05859; EC 3.1.4.11]
- SHC1 (122211751): SHC-transforming protein 1 [K06279]
- RB1 (122206562): retinoblastoma-associated protein [K06618]
- E2F3 (122219520): transcription factor E2F3 [K06620]
- 122204933: cyclin-dependent kinase inhibitor 2A [K06621]
- CDKN1A (122219837): cyclin-dependent kinase inhibitor 1A [K06625]
- MTOR (122228743): serine/threonine-protein kinase mTOR [K07203; EC 2.7.11.1]
- KRAS (122224356): GTPase KRas [K07827]
- NRAS (122228482): GTPase NRas [K07828]
- TGFA (122216172): transforming growth factor, alpha [K08774]
- CSNK1A1 (122226405): casein kinase 1, alpha [K08957; EC 2.7.11.1]
- E2F2 (122227484): transcription factor E2F2 [K09389]
- GAB1 (122217827): GRB2-associated-binding protein 1 [K09593]
- DDB2 (122199249): DNA damage-binding protein 2 [K10140]
- KEAP1 (122213957): kelch-like protein 19 [K10456]
- TERT (122198720): telomerase reverse transcriptase [K11126; EC 2.7.7.49]
- ACTL6A (122229607): actin-like protein 6A [K11340]
- SMARCA2 (122204868): SWI/SNF-related matrix-associated actin-dependent regulator of chromatin subfamily A member 2/4 [K11647; EC 5.6.2.-]
- SMARCA4 (122213974): SWI/SNF-related matrix-associated actin-dependent regulator of chromatin subfamily A member 2/4 [K11647; EC 5.6.2.-]
- SMARCB1 (122204142): SWI/SNF-related matrix-associated actin-dependent regulator of chromatin subfamily B member 1 [K11648]
- SMARCC1 (122214285): SWI/SNF-related matrix-associated actin-dependent regulator of chromatin subfamily C [K11649]
- SMARCC2 (122224687): SWI/SNF-related matrix-associated actin-dependent regulator of chromatin subfamily C [K11649]
- SMARCD2 (122206775): SWI/SNF-related matrix-associated actin-dependent regulator of chromatin subfamily D [K11650]
- SMARCD3 (122213017): SWI/SNF-related matrix-associated actin-dependent regulator of chromatin subfamily D [K11650]
- SMARCD1 (122224535): SWI/SNF-related matrix-associated actin-dependent regulator of chromatin subfamily D [K11650]
- SMARCE1 (122206185): SWI/SNF-related matrix-associated actin-dependent regulator of chromatin subfamily E member 1 [K11651]
- 122215141: SWI/SNF-related matrix-associated actin-dependent regulator of chromatin subfamily E member 1 [K11651]
- 122220180: SWI/SNF-related matrix-associated actin-dependent regulator of chromatin subfamily E member 1 [K11651]
- ACTL6B (122210281): actin-like protein 6B [K11652]
- ARID1B (122220524): AT-rich interactive domain-containing protein 1 [K11653]
- ARID1A (122226595): AT-rich interactive domain-containing protein 1 [K11653]
- PBRM1 (122214438): protein polybromo-1 [K11757]
- ARID2 (122224454): AT-rich interactive domain-containing protein 2 [K11765]
- TGFB1 (122207606): transforming growth factor beta-1 [K13375]
- TGFB2 (122211883): transforming growth factor beta-2 [K13376]
- TGFB3 (122222962): transforming growth factor beta-3 [K13377]
- IGF2 (122200534): insulin-like growth factor 2 [K13769]
- BAK1 (122219783): Bcl-2 homologous antagonist/killer [K14021]
- SHC2 (122213645): SHC-transforming protein 2 [K17447]
- SHC3 (122204960): SHC-transforming protein 3 [K17448]
- SHC4 (122222065): SHC-transforming protein 4 [K17449]
- E2F1 (122215649): transcription factor E2F1 [K17454]
- PRKCB (122209806): classical protein kinase C beta type [K19662; EC 2.7.11.13]
- PRKCG (122208515): classical protein kinase C gamma type [K19663; EC 2.7.11.13]
- TXNRD2 (122204089): thioredoxin reductase (NADPH) [K22182; EC 1.8.1.9]
- TXNRD3 (122204888): thioredoxin reductase (NADPH) [K22182; EC 1.8.1.9]
- TXNRD1 (122225020): thioredoxin reductase (NADPH) [K22182; EC 1.8.1.9]
- PHF10 (122220614): BRG1-associated factor 45A [K22197]
- DPF1 (122208076): zinc finger protein neuro-d4/cer-d4 [K22198]
- DPF3 (122222900): zinc finger protein neuro-d4/cer-d4 [K22198]
- SMAD3 (122221884): mothers against decapentaplegic homolog 3 [K23605]
- GSTP1 (122200858): glutathione S-transferase P [K23790; EC 2.5.1.18]
